Polyprenyl Metabolism in Hymenobacter psychrophilus CGMCC 1 8975
Subsystem of EMBL GEMs Hymenobacter psychrophilus CGMCC 1 8975, a genome-scale metabolic model of Hymenobacter psychrophilus CGMCC 1 8975. It holds 3 reactions and 1 gene.
The model file names no subsystems; reactions are grouped by the subsystem or pathway that their identifiers have in BiGG, VMH, KEGG or MetaCyc, so a group may be only a fragment of its pathway.

1. Decaprenyl synthase, EC 2.5.1.91
   Farnesyl diphosphate + 7 Isopentenyl diphosphate → 7 Diphosphate + All trans Decaprenyl diphosphate  (cytosol)
   Genes: WP_092742812.1

2. Undecaprenyl-diphosphate synthase
   Isopentenyl diphosphate + All trans Decaprenyl diphosphate → Diphosphate + Undecaprenyl diphosphate  (cytosol)
   Genes: WP_092742812.1

3. 2C-methyl-D-erythritol 2,4 cyclodiphosphate dehydratase
   2-C-methyl-D-erythritol 2,4-cyclodiphosphate + H+ → 1-hydroxy-2-methyl-2-(E)-butenyl 4-diphosphate + H2O  (cytosol)